D-alanine biosynthesis in Tessaracoccus lapidicaptus

Class: Amino-acid biosynthesis. Proteins placed by automatic annotation (unreviewed entries).

Sub-pathway: D-alanine from L-alanine
Step 1 of 1: alanine racemase (EC 5.1.1.1). Genes: BCR15_04995 (A0A1C0AM64)
  L-alanine = D-alanine [RHEA:20249]
